CTP biosynthesis via de novo pathway in Paraburkholderia ginsengisoli

Class: Pyrimidine metabolism. Proteins placed by automatic annotation (unreviewed entries).

Sub-pathway: UDP from UMP (UMPK route)
Step 1 of 1: UMP kinase (EC 2.7.4.22). Genes: pyrH (I6I06_02855, A0A7T4N390)
  UMP + ATP = UDP + ADP [RHEA:24400]

Sub-pathway: CTP from UDP
Step 2 of 2: CTP synthase (glutamine hydrolyzing) (EC 6.3.4.2). Genes: pyrG (I6I06_01715, A0A7T4T8T5)
  UTP + L-glutamine + ATP + H2O = CTP + L-glutamate + ADP + phosphate + 2 H(+) [RHEA:26426]
  L-glutamine + H2O = L-glutamate + NH4(+) [RHEA:15889]
  UTP + NH4(+) + ATP = CTP + ADP + phosphate + 2 H(+) [RHEA:16597]
